Gluconeogenesis in Polynucleobacter campilacus

Class: Carbohydrate biosynthesis. Proteins placed by automatic annotation (unreviewed entries).

Member: phosphoenolpyruvate carboxykinase (GTP) (EC 4.1.1.32). Genes: pckG (CBI31_06400, A0A254PUL0)
  oxaloacetate + GTP = phosphoenolpyruvate + GDP + CO2 [RHEA:10388]
Member: pyruvate, water dikinase (EC 2.7.9.2). Genes: CBI31_01170 (A0A254Q044)
  pyruvate + ATP + H2O = phosphoenolpyruvate + AMP + phosphate + 2 H(+) [RHEA:11364]
Member: glucose-6-phosphate isomerase (EC 5.3.1.9). Genes: pgi (CBI31_08240, A0A254Q2K0)
  alpha-D-glucose 6-phosphate = beta-D-fructose 6-phosphate [RHEA:11816]
Member: triose-phosphate isomerase (EC 5.3.1.1). Genes: tpiA (CBI31_03800, A0A254PY61)
  D-glyceraldehyde 3-phosphate = dihydroxyacetone phosphate [RHEA:18585]
